# Inositol phosphate metabolism - Ilumatobacter coccineus
KEGG pathway aym00562
Organism: Ilumatobacter coccineus (Prokaryotes > Bacteria > Actinomycetota > Ilumatobacter)
Derived from the reference map by orthology, which does not show that the pathway is active here.
Only part of this genome's gene assignments is listed here.
Class: Metabolism > Carbohydrate metabolism

[Reactions]
* 1D-myo-Inositol 3-phosphate => myo-Inositol. 1D-myo-Inositol 3-phosphate + H2O <=> myo-Inositol + Orthophosphate (R01187, EC 3.1.3.25). Catalysed by myo-inositol-1(or 4)-monophosphatase: suhB (YM304_02950), suhB (YM304_19270), YM304_22830.
* Inositol 1-phosphate => myo-Inositol. Inositol 1-phosphate + H2O <=> myo-Inositol + Orthophosphate (R01185, EC 3.1.3.25). Catalysed by myo-inositol-1(or 4)-monophosphatase: suhB, YM304_22830.
* 3-Oxopropanoate => Acetyl-CoA. 3-Oxopropanoate + CoA + NAD+ <=> Acetyl-CoA + CO2 + NADH + H+ (R00705, EC 1.2.1.18, 1.2.1.27). Catalysed by malonate-semialdehyde dehydrogenase (acetylating) / methylmalonate-semialdehyde dehydrogenase: mmsA (YM304_14040).
* 3-Oxopropanoate => Acetyl-CoA. 3-Oxopropanoate + CoA + NADP+ <=> Acetyl-CoA + CO2 + NADPH + H+ (R00706, EC 1.2.1.18). Catalysed by malonate-semialdehyde dehydrogenase (acetylating) / methylmalonate-semialdehyde dehydrogenase: mmsA.
* Glycerone phosphate => D-Glyceraldehyde 3-phosphate. D-Glyceraldehyde 3-phosphate <=> Glycerone phosphate (R01015, EC 5.3.1.1). Catalysed by triosephosphate isomerase (TIM): tpiA (YM304_21690).
* myo-Inositol 4-phosphate => myo-Inositol. myo-Inositol 4-phosphate + H2O <=> myo-Inositol + Orthophosphate (R01186, EC 3.1.3.25). Catalysed by myo-inositol-1(or 4)-monophosphatase: suhB, YM304_22830.
* D-Glucose 6-phosphate <=> 1D-myo-Inositol 3-phosphate (R07324, EC 5.5.1.4). Catalysed by myo-inositol-1-phosphate synthase: ino1 (YM304_33560).
